One subsystem of EMBL GEMs Lutimaribacter saemankumensis DSM 28010, a genome-scale metabolic model of Lutimaribacter saemankumensis DSM 28010: 13 reactions and 8 genes.
The model file names no subsystems; reactions are grouped by the subsystem or pathway that their identifiers have in BiGG, VMH, KEGG or MetaCyc, so a group may be only a fragment of its pathway.

1. N-Acetylneuraminate pyruvate-lyase, EC 2.5.1.56
   N-Acetyl-D-mannosamine + H2O + Phosphoenolpyruvate => N-Acetylneuraminate + Phosphate  (cytosol)

2. Murein D,D-carboxypeptidase (murein5p3p) (periplasm), EC 3.4.16.4
   H2O + Two linked disacharide pentapeptide and tripeptide murein units (uncrosslinked, middle of chain) => D-Alanine + Two linked disacharide tetrapeptide and tripeptide murein units (uncrosslinked, middle of chain)  (periplasm)
   Genes: WP_090028864.1 or WP_090029666.1 or WP_090029681.1

3. Murein L,D-carboxypeptidase (murein4p3p) (periplasm), EC 3.4.17.13
   H2O + Two linked disacharide tetrapeptide and tripeptide murein units (uncrosslinked, middle of chain) => D-Alanine + Two linked disacharide tripeptide murein units (uncrosslinked, middle of chain)  (periplasm)

4. Murein polymerizing transglycosylase
   2 Undecaprenyl-diphospho-N-acetylmuramoyl-(N-acetylglucosamine)-L-ala-D-glu-meso-2,6-diaminopimeloyl-D-ala-D-ala [cytosol] => 2 H+ [cytosol] + 2 Undecaprenyl diphosphate [cytosol] + Two linked disacharide pentapeptide murein units (uncrosslinked, middle of chain) [periplasm]
   Genes: WP_090025997.1 or WP_090028248.1 or WP_090028713.1

5. Murein crosslinking transpeptidase 1A:(A2pm->D-ala) (periplasm)
   Two linked disacharide pentapeptide murein units (uncrosslinked, middle of chain) => D-Alanine + Two disacharide linked murein units, pentapeptide crosslinked tetrapeptide (A2pm->D-ala) (middle of chain)  (periplasm)
   Genes: WP_090027249.1

6. Murein D,D-carboxypeptidase (murein5px4p) (periplasm), EC 3.4.16.4
   H2O + Two disacharide linked murein units, pentapeptide crosslinked tetrapeptide (A2pm->D-ala) (middle of chain) => D-Alanine + Two disacharide linked murein units, tetrapeptide corsslinked tetrapeptide (A2pm->D-ala) (middle of chain)  (periplasm)
   Genes: WP_090028864.1 or WP_090029666.1 or WP_090029681.1

7. Murein crosslinking transpeptidase 1B:(A2pm->A2pm) (periplasm)
   Two linked disacharide pentapeptide murein units (uncrosslinked, middle of chain) => D-Alanyl-D-alanine + Two disacharide linked murein units, pentapeptide corsslinked tripeptide (A2pm->A2pm) (middle of chain)  (periplasm)
   Genes: WP_090027249.1

8. Murein D,D-carboxypeptidase (murein5p5p) (periplasm), EC 3.4.16.4
   H2O + Two linked disacharide pentapeptide murein units (uncrosslinked, middle of chain) => D-Alanine + Two linked disacharide pentapeptide and tetrapeptide murein units (uncrosslinked, middle of chain)  (periplasm)
   Genes: WP_090028864.1 or WP_090029666.1 or WP_090029681.1

9. Murein D,D-carboxypeptidase (murein5p4p) (periplasm), EC 3.4.16.4
   H2O + Two linked disacharide pentapeptide and tetrapeptide murein units (uncrosslinked, middle of chain) => D-Alanine + Two linked disacharide tetrapeptide murein units (uncrosslinked, middle of chain)  (periplasm)
   Genes: WP_090028864.1 or WP_090029666.1 or WP_090029681.1

10. Murein L,D-carboxypeptidase (murein4p4p) (periplasm), EC 3.4.17.13
   H2O + Two linked disacharide tetrapeptide murein units (uncrosslinked, middle of chain) => D-Alanine + Two linked disacharide tetrapeptide and tripeptide murein units (uncrosslinked, middle of chain)  (periplasm)

11. Murein polymerizing transglycosylase 2 (three linked units)
   Undecaprenyl-diphospho-N-acetylmuramoyl-(N-acetylglucosamine)-L-ala-D-glu-meso-2,6-diaminopimeloyl-D-ala-D-ala [cytosol] + Two linked disacharide pentapeptide murein units (uncrosslinked, middle of chain) [periplasm] => H+ [cytosol] + Undecaprenyl diphosphate [cytosol] + Three linked disacharide pentapeptide murein units (uncrosslinked, middle of chain) [periplasm]
   Genes: WP_090028729.1

12. Murein crosslinking transpeptidase 1A:(A2pm->D-ala) (periplasm)
   Three linked disacharide pentapeptide murein units (uncrosslinked, middle of chain) => 2 D-Alanine + Three disacharide linked murein units (pentapeptide crosslinked tetrapeptide (A2pm->D-ala) tetrapeptide corsslinked tetrapeptide (A2pm->D-ala)) (middle of chain)  (periplasm)
   Genes: WP_090027249.1

13. Murein D,D-carboxypeptidase (murein5px4px4p) (periplasm), EC 3.4.16.4
   H2O + Three disacharide linked murein units (pentapeptide crosslinked tetrapeptide (A2pm->D-ala) tetrapeptide corsslinked tetrapeptide (A2pm->D-ala)) (middle of chain) => D-Alanine + Three disacharide linked murein units (tetrapeptide crosslinked tetrapeptide (A2pm->D-ala) & tetrapeptide corsslinked tetrapeptide (A2pm->D-ala)) (middle of chain)  (periplasm)
   Genes: WP_090028864.1 or WP_090029666.1 or WP_090029681.1

Genes: WP_090027249.1, WP_090028864.1, WP_090029666.1, WP_090029681.1, WP_090025997.1, WP_090028248.1, WP_090028713.1, WP_090028729.1

Subsystem: Murein Biosynthesis